AGORA2 Helicobacter pylori 26695: Respiration
Organism: Helicobacter pylori 26695
4 reactions and 4 genes.
Reactions are grouped by the subsystem they have in other AGORA2 strains.

- ADP [cytoplasm] + 4 H+ [periplasm] + phosphate [cytoplasm] -> ATP [cytoplasm] + H2O [cytoplasm] + 3 H+ [cytoplasm]. ATP synthase (four protons for one ATP), periplasmatic, no gene assigned.
- 2 Ferrocytochrome C + 2 H+ + 0.5 O2 -> 2 Ferricytochrome c + H2O in the cytoplasm. cytochrome-c oxidase (2 protons) (EC 1.9.3.1), encoded by 85962.8.peg.153 and 85962.8.peg.154 and 85962.8.peg.155 and 85962.8.peg.156.
- 4 H+ [cytoplasm] + Menaquinol 8 [cytoplasm] + 0.5 O2 [cytoplasm] -> H2O [cytoplasm] + 4 H+ [periplasm] + Menaquinone 8 [cytoplasm]. Cytochrome oxidase, proton pump (Menaquinol), periplasmatic, no gene assigned.
- 4.5 H+ [cytoplasm] + NADH [cytoplasm] + Ubiquinone-8 [cytoplasm] -> 3.5 H+ [periplasm] + NAD+ [cytoplasm] + Ubiquinol-8 [cytoplasm]. NADH dehydrogenase (ubiquinone-8 & 3.5 protons), periplasmatic, no gene assigned.

Genes: 85962.8.peg.153, 85962.8.peg.154, 85962.8.peg.155, 85962.8.peg.156